Enzyme classification > EC_1 oxidoreductases > EC_1.4 oxidoreductase acting on CH-NH2 group of donor
Brassica napus, MapMan bin assignment (PLAZA 5.0)

Identifier: 50.1.4
Parent bin: Enzyme classification > EC_1 oxidoreductases

Genes assigned to this bin (5):
- C03p33300
- A03p23140
- A04p32250
- C04p69750
- A03p27590
